Organism: Rattus norvegicus (translated from human by orthology)

Regulation collected from pathway and interaction resources:
- Signalling regulators without a cited paper, each acts on [this gene product]: Map3k1 [PhosphoPoint]
- Binding partners, no direction known: [this gene product] [DIP, HINT, IntAct; PMID 26365803, 26702831]

Target: Arhgap4
Identifier: A0A0G2JVF0